Organism: Comamonas testosteroni. Proteins placed by automatic annotation (unreviewed entries).

Other members. Genes: NCTC10698_00425 (A0A8B4RXY4)

Pathway: lipooligosaccharide biosynthesis (bacterial outer membrane biogenesis) in Comamonas testosteroni.
